Organism: Acetobacter tropicalis. Proteins placed by automatic annotation (unreviewed entries).

Sub-pathway: 5-phospho-alpha-D-ribose 1-diphosphate from D-ribose 5-phosphate (route I)
Step 1 of 1: ribose-phosphate diphosphokinase (EC 2.7.6.1). Genes: prs (AtDm6_0180, A0A094YYK0)
  D-ribose 5-phosphate + ATP = 5-phospho-alpha-D-ribose 1-diphosphate + AMP + H(+) [RHEA:15609]

Pathway: 5-phospho-alpha-D-ribose 1-diphosphate biosynthesis (metabolic intermediate biosynthesis) in Acetobacter tropicalis.
